ammonia assimilation cycle I

Organism: Hordeum vulgare subsp. vulgare
Source: BarleyCyc enzyme list, placed on PMN pathways by enzyme name (computationally predicted pathway/genome database)

Steps:
[L-glutamine biosynthesis I]
1. ammonium + L-glutamate + ATP => H+ + L-glutamine + ADP + phosphate (EC 6.3.1.2; GLUTAMINESYN-RXN)
   enzyme: glutamine synthetase, encoded by HORVU.MOREX.r3.4HG0395540, HORVU.MOREX.r3.6HG0549370, HORVU.MOREX.r3.1HG0039730, HORVU.MOREX.r3.4HG0337240, HORVU.MOREX.r3.6HG0613270, HORVU.MOREX.r3.2HG0202350
[L-glutamate biosynthesis IV]
2. L-glutamine + 2-oxoglutarate + NADH + H+ => 2 L-glutamate + NAD+ (EC 1.4.1.14; GLUTAMATE-SYNTHASE-NADH-RXN)
   enzyme: glutamate synthase, encoded by HORVU.MOREX.r3.3HG0280530

Genes (7): HORVU.MOREX.r3.4HG0395540, HORVU.MOREX.r3.6HG0549370, HORVU.MOREX.r3.1HG0039730, HORVU.MOREX.r3.4HG0337240, HORVU.MOREX.r3.6HG0613270, HORVU.MOREX.r3.2HG0202350, HORVU.MOREX.r3.3HG0280530

Identifier: PWY-6963
Synonyms: GS/GOGAT pathway
Pathway class: Ammonia Assimilation
Part of: superpathway of ammonia assimilation (plants)
Sub-pathways: L-glutamine biosynthesis I; L-glutamate biosynthesis IV
Evidence in the reference record: computational

Summary (from the reference record of this pathway):
The primary nitrogen assimilation routes in photosynthetic eukaryotes and prokaryotes are nitrogen fixation, nitrate assimilation, and ammonia assimilation. Ammonia is liberated by photorespiration, protein and amino acid metabolism, and the breakdown of nitrogen transport compounds. The rate of ammonia generation during photorespiration is about 10 times the rate of nitrate assimilation. The ammonia released from photorespiration is immediately re-assimilated via the ammonia assimilation cycle. The net result of this cycle is the conversion of one molecule of ammonia to one molecule of glutamate at the expense of one ATP molecule. The pathway includes two steps catalyzed by glutamine synthetase (GS) and glutamate synthase (also known as glutamine oxoglutarate aminotansferase or GOGAT), and thus is often referred to as the GS/GOGAT pathway. Two types of GOGAT are known in photosynthetic organisms - NADH-dependent, and ferredoxin-dependent. NADH-GOGAT is found in the nucleus of vascular plants, fungi, and diatoms. The ferredoxin-dependent enzyme is only found in Cyanobacteria and photosynthetic eukaryotes (see ammonia assimilation cycle II). An NADPH-dependent version of GOGAT is found in non-photosynthetic bacteria and archaea (see ammonia assimilation cycle III).
